7,8-dihydroneopterin triphosphate biosynthesis in Sphaeramia orbicularis

Class: Cofactor biosynthesis. Proteins placed by automatic annotation (unreviewed entries).

Sub-pathway: 7,8-dihydroneopterin triphosphate from GTP
Step 1 of 1: GTP cyclohydrolase I (EC 3.5.4.16). Genes: LOC115415321 (A0A672ZTN5), gch2 (A0A673BDY6)
  GTP + H2O = 7,8-dihydroneopterin 3'-triphosphate + formate + H(+) [RHEA:17473]
